Organism: Candidatus Nitrososphaera evergladensis SR1. Proteins placed by automatic annotation (unreviewed entries).

Sub-pathway: L-homoserine from L-aspartate
Step 1 of 3: aspartate kinase (EC 2.7.2.4). Genes: NTE_00933 (A0A075MUM1)
  L-aspartate + ATP = 4-phospho-L-aspartate + ADP [RHEA:23776]

Not placed at a step:
Other members. Genes: NTE_01853 (A0A075MRW6), NTE_03113 (A0A075MWX0)

Pathway: L-methionine biosynthesis via de novo pathway (amino-acid biosynthesis) in Candidatus Nitrososphaera evergladensis SR1.
